One subsystem of 293424.4 (emmamglass/bacterialvaginosis_interactions), a genome-scale metabolic model of uncultured Gardnerella sp.: 3 reactions and 4 genes.
The model file names no subsystems; reactions are grouped by the subsystem or pathway that their identifiers have in BiGG, VMH, KEGG or MetaCyc, so a group may be only a fragment of its pathway.
Gene identifiers with a prefix, such as gvh:HMPREF9231_0240, appear to be sequence matches in KEGG and can belong to other species.

1. primary_alcohol:NAD+ oxidoreductase, EC 1.1.1.1, 1.1.1.71
   1-Alcohol + NAD ⇌ RCHO + NADH + H+  (cytosol)
   Genes: gvh:HMPREF9231_0240 or gvg:HMPREF0421_20841

2. Aldehyde:NAD+ oxidoreductase, EC 1.2.1.3, 1.2.1.5
   H2O + NAD + RCHO ⇌ Fatty acid + NADH + 2 H+  (cytosol)
   Genes: cbac:JI75_06690

3. Acetyl-Coa C-Acyltransferase, Putative / 3-Ketoacyl-Coa Thiolase, Putative, EC 2.3.1.9
   2 Acetyl-CoA ⇌ Acetoacetyl-CoA + CoA  (cytosol)
   Genes: gva:HMPREF0424_0362

Subsystem: Fatty Acid Degradation